Organism: Zostera marina
Source: PlantRegMap
Method: promoter scan with the factor's binding motif, no further support

Genes with the motif in their promoter (282):
Zosma54g00960, Zosma16g00470, Zosma15g00560, Zosma360g00030, Zosma350g00040, Zosma95g00450, Zosma74g00850, Zosma317g00040, Zosma18g00430, Zosma234g00080, Zosma56g01410, Zosma26g01000, Zosma50g00770, Zosma567g00030, Zosma3g01030, Zosma25g00170, Zosma124g00050, Zosma76g00050, Zosma26g00700, Zosma171g00160, Zosma10g01110, Zosma19g00660, Zosma1g03840, Zosma101g00680, Zosma70g00380,
Zosma52g00960, Zosma24g00650, Zosma495g00010, Zosma189g00360, Zosma92g00440, Zosma118g00550, Zosma97g00260, Zosma208g00320, Zosma197g00140, Zosma121g00230, Zosma450g00050, Zosma176g00390, Zosma52g00330, Zosma6g02150, Zosma95g00440, Zosma88g00570, Zosma52g00660, Zosma366g00170, Zosma2g00110, Zosma48g00500, Zosma379g00140, Zosma191g00020, Zosma2g03080, Zosma31g00500, Zosma114g01090,
Zosma375g00240, Zosma44g00190, Zosma199g00260, Zosma89g00720, Zosma20g00970, Zosma1g00780, Zosma9g00050, Zosma317g00090, Zosma240g00110, Zosma15g01260, Zosma81g01210, Zosma53g00050, Zosma166g00660, Zosma1g03300, Zosma85g00620, Zosma43g00970, Zosma192g00530, Zosma4g01710, Zosma32g00750, Zosma68g00290, Zosma69g00840, Zosma64g00830, Zosma75g00450, Zosma15g01220, Zosma383g00020,
Zosma172g00250, Zosma322g00040, Zosma18g00290, Zosma134g00010, Zosma16g00960, Zosma153g00180, Zosma163g00170, Zosma52g00340, Zosma41g00910, Zosma88g00140, Zosma118g00600, Zosma185g00510, Zosma313g00040, Zosma85g00800, Zosma330g00030, Zosma87g00950, Zosma16g00760, Zosma20g00290, Zosma178g00170, Zosma256g00060, Zosma74g01120, Zosma22g00040, Zosma150g00360, Zosma223g00340, Zosma63g00340,
Zosma50g00290, Zosma64g00480, Zosma721g00040, Zosma335g00080, Zosma85g01220, Zosma260g00010, Zosma31g00510, Zosma99g00760, Zosma6g01080, Zosma77g00560, Zosma44g01390, Zosma82g00900, Zosma114g00250, Zosma317g00050, Zosma10g00920, Zosma1g01160, Zosma16g01240, Zosma53g00090, Zosma27g00500, Zosma89g00730, Zosma53g01050, Zosma19g00300, Zosma117g00700, Zosma107g00180, Zosma251g00360,
Zosma71g00080, Zosma19g00290, Zosma338g00010, Zosma287g00140, Zosma33g00100, Zosma102g00160, Zosma234g00270, Zosma462g00050, Zosma99g00610, Zosma18g00280, Zosma218g00080, Zosma1g00010, Zosma23g00930, Zosma6g01260, Zosma375g00220, Zosma30g01260, Zosma160g00420, Zosma2g03070, Zosma72g00790, Zosma2g03000, Zosma78g00290, Zosma112g00560, Zosma116g00070, Zosma114g00110, Zosma94g00250,
Zosma42g01100, Zosma270g00220, Zosma86g00310, Zosma112g00580, Zosma114g00360, Zosma28g01110, Zosma16g01500, Zosma1g01260, Zosma208g00360, Zosma117g00260, Zosma140g00050, Zosma106g00010, Zosma338g00160, Zosma2g02660, Zosma34g00410, Zosma235g00020, Zosma60g00180, Zosma353g00090, Zosma57g00150, Zosma138g00170, Zosma229g00090, Zosma10g01470, Zosma42g00750, Zosma6g01190, Zosma102g00020,
Zosma199g00220, Zosma75g00550, Zosma9g00520, Zosma46g00510, Zosma92g00110, Zosma183g00240, Zosma52g00880, Zosma20g00280, Zosma477g00160, Zosma49g00890, Zosma181g00240, Zosma54g00250, Zosma105g00410, Zosma18g00420, Zosma205g00070, Zosma84g00050, Zosma70g00400, Zosma170g00210, Zosma193g00310, Zosma228g00140, Zosma15g00370, Zosma101g00690, Zosma145g00250, Zosma623g00010, Zosma178g00150,
Zosma59g00470, Zosma425g00210, Zosma50g00300, Zosma228g00070, Zosma155g00310, Zosma266g00060, Zosma75g00460, Zosma172g00260, Zosma26g01010, Zosma30g00920, Zosma22g00090, Zosma120g00140, Zosma208g00490, Zosma121g00100, Zosma33g01080, Zosma208g00340, Zosma376g00140, Zosma85g00610, Zosma41g00680, Zosma2g01630, Zosma55g00520, Zosma144g00310, Zosma76g00130, Zosma52g01260, Zosma126g00160,
Zosma313g00140, Zosma19g00310, Zosma19g01370, Zosma169g00520, Zosma7g00920, Zosma34g00850, Zosma137g00170, Zosma271g00160, Zosma107g00470, Zosma31g01520, Zosma4g01150, Zosma44g00360, Zosma217g00090, Zosma20g00530, Zosma21g00280, Zosma60g00420, Zosma328g00060, Zosma36g00320, Zosma246g00290, Zosma3g01130, Zosma52g00010, Zosma30g00760, Zosma15g01420, Zosma425g00100, Zosma56g00850,
Zosma23g01470, Zosma102g00010, Zosma141g00190, Zosma1730g00020, Zosma72g00250, Zosma128g00240, Zosma24g01410, Zosma5g01220, Zosma154g00110, Zosma40g00390, Zosma74g01110, Zosma2g01890, Zosma5g02230, Zosma313g00030, Zosma234g00090, Zosma114g00290, Zosma53g00350, Zosma85g01230, Zosma72g00260, Zosma173g00110, Zosma54g00130, Zosma326g00020, Zosma54g00210, Zosma30g00620, Zosma42g00490,
Zosma11g01090, Zosma296g00090, Zosma733g00030, Zosma15g00050, Zosma3g01640, Zosma84g00310, Zosma1g00700

Regulon: Zosma63g00240 targets
